# Proteasome - Nitrospira moscoviensis
KEGG pathway nmv03050
Organism: Nitrospira moscoviensis (Prokaryotes > Bacteria > Nitrospirota > Nitrospira)
Genes are placed on KEGG's reference pathway by orthology. The organism may not use every step.
Class: Genetic Information Processing > Folding, sorting and degradation

[Genes]
* NITMOv2_0800: putative ATPase, AAA family [K13527]
* arc (NITMOv2_3553): Proteasome-associated ATPase [K13527]
* NITMOv2_0804: putative Proteasome, alpha subunit [K03432; EC 3.4.25.1]
* prcA (NITMOv2_3550): Proteasome subunit alpha [K03432; EC 3.4.25.1]
* NITMOv2_0803: putative Proteasome, beta subunit [K03433; EC 3.4.25.1]
* prcB (NITMOv2_3551): Proteasome subunit beta [K03433; EC 3.4.25.1]
